Thiamine diphosphate biosynthesis in Streptomyces roseirectus

Class: Cofactor biosynthesis. Proteins placed by automatic annotation (unreviewed entries).

Sub-pathway: 4-amino-2-methyl-5-diphosphomethylpyrimidine from 5-amino-1-(5-phospho-D-ribosyl)imidazole
Step 2 of 3: hydroxymethylpyrimidine kinase (EC 2.7.1.49); phosphooxymethylpyrimidine kinase (EC 2.7.4.7). Genes: thiD (IAG44_11195, A0A7H0IAZ6)
  4-amino-5-hydroxymethyl-2-methylpyrimidine + ATP = 4-amino-2-methyl-5-(phosphooxymethyl)pyrimidine + ADP + H(+) [RHEA:23096]
  4-amino-2-methyl-5-(phosphooxymethyl)pyrimidine + ATP = 4-amino-2-methyl-5-(diphosphooxymethyl)pyrimidine + ADP [RHEA:19893]

Sub-pathway: thiamine phosphate from 4-amino-2-methyl-5-diphosphomethylpyrimidine and 4-methyl-5-(2-phosphoethyl)-thiazole
Step 1 of 1: thiamine phosphate synthase (EC 2.5.1.3). Genes: thiE (IAG44_29675, A0A7H0IK82)
  2-[(2R,5Z)-2-carboxy-4-methylthiazol-5(2H)-ylidene]ethyl phosphate + 4-amino-2-methyl-5-(diphosphooxymethyl)pyrimidine + 2 H(+) = thiamine phosphate + CO2 + diphosphate [RHEA:47844]
  2-(2-carboxy-4-methylthiazol-5-yl)ethyl phosphate + 4-amino-2-methyl-5-(diphosphooxymethyl)pyrimidine + 2 H(+) = thiamine phosphate + CO2 + diphosphate [RHEA:47848]
  4-methyl-5-(2-phosphooxyethyl)-thiazole + 4-amino-2-methyl-5-(diphosphooxymethyl)pyrimidine + H(+) = thiamine phosphate + diphosphate [RHEA:22328]

Sub-pathway: thiamine diphosphate from thiamine phosphate
Step 1 of 1: thiamine-phosphate kinase (EC 2.7.4.16). Genes: thiL (IAG44_11200, A0A7H0IAZ7)
  thiamine phosphate + ATP = thiamine diphosphate + ADP [RHEA:15913]

Not placed at a step:
Member: glycine oxidase (EC 1.4.3.19). Genes: thiO (IAG44_29655, A0A7H0IK79)
  glycine + O2 + H2O = glyoxylate + H2O2 + NH4(+) [RHEA:11532]
Member: phosphomethylpyrimidine synthase (EC 4.1.99.17). Genes: thiC (IAG44_20950, A0A7H0ISW5)
  5-amino-1-(5-phospho-beta-D-ribosyl)imidazole + S-adenosyl-L-methionine = 4-amino-2-methyl-5-(phosphooxymethyl)pyrimidine + CO + 5'-deoxyadenosine + formate + L-methionine + 3 H(+) [RHEA:24840]
Member: thiazole synthase (EC 2.8.1.10). Genes: thiG (IAG44_29645, A0A7H0IK77)
  [ThiS sulfur-carrier protein]-C-terminal-Gly-aminoethanethioate + 2-iminoacetate + 1-deoxy-D-xylulose 5-phosphate = [ThiS sulfur-carrier protein]-C-terminal Gly-Gly + 2-[(2R,5Z)-2-carboxy-4-methylthiazol-5(2H)-ylidene]ethyl phosphate + 2 H2O + H(+) [RHEA:26297]
